DNA replication - Treponema ruminis
KEGG pathway tri03030
Organism: Treponema ruminis (Prokaryotes > Bacteria > Spirochaetota > Treponema)
Genes are placed on KEGG's reference pathway by orthology. The organism may not use every step.
Class: Genetic Information Processing > Replication and repair

A complex network of interacting proteins and enzymes is required for DNA replication. Generally, DNA replication follows a multistep enzymatic pathway. At the DNA replication fork, a DNA helicase (DnaB or MCM complex) precedes the DNA synthetic machinery and unwinds the duplex parental DNA in cooperation with the SSB or RPA. On the leading strand, replication occurs continuously in a 5 to 3 direction, whereas on the lagging strand, DNA replication occurs discontinuously by synthesis and joining of short Okazaki fragments. In prokaryotes, the leading strand replication apparatus consists of a DNA polymerase (pol III core), a sliding clamp (beta), and a clamp loader (gamma delta complex). The DNA primase (DnaG) is needed to form RNA primers. Normally, during replication of the lagging-strand DNA template, an RNA primer is removed either by an RNase H or by the 5 to 3 exonuclease activity of DNA pol I, and the DNA ligase joins the Okazaki fragments. In eukaryotes, three DNA polymerases (alpha, delta, and epsilon) have been identified. DNA primase forms a permanent complex with DNA polymerase alpha. PCNA and RFC function as a clamp and a clamp loader. FEN 1 and RNase H1 remove the RNA from the Okazaki fragments and DNA ligase I joins the DNA.

Genes
* DYE50_10175: 3'-5' exonuclease [K02342; EC 2.7.7.7]
* DYE50_04500: DNA polymerase III [K02343; EC 2.7.7.7]
* dnaN (DYE50_00220): DNA polymerase III subunit beta [K02338; EC 2.7.7.7]
* dnaB (DYE50_04845): replicative DNA helicase [K02314; EC 5.6.2.3]
* DYE50_06670: DNA primase [K02316; EC 2.7.7.101]
* ssb (DYE50_04830): single-stranded DNA-binding protein [K03111]
* DYE50_07980: single-stranded DNA-binding protein [K03111]
* DYE50_11780: single-stranded DNA-binding protein [K03111]
* DYE50_04405: ribonuclease HII [K03470; EC 3.1.26.4]
* DYE50_03130: DNA polymerase I [K02335; EC 2.7.7.7]
* ligA (DYE50_07180): DNA ligase (NAD(+)) LigA [K01972; EC 6.5.1.2]
